Polypeptide chain elongation in Micromonospora endolithica

Class: Protein biosynthesis. Proteins placed by automatic annotation (unreviewed entries).

Other members. Genes: efp (D7223_26965, A0A3A9YW52)
